L-threonine biosynthesis in Microcella frigidaquae

Class: Amino-acid biosynthesis. Proteins placed by automatic annotation (unreviewed entries).

Sub-pathway: L-threonine from L-aspartate
Step 1 of 5: aspartate kinase (EC 2.7.2.4). Genes: BJ959_001868 (A0A840XIR4)
  L-aspartate + ATP = 4-phospho-L-aspartate + ADP [RHEA:23776]
Step 2 of 5: aspartate-semialdehyde dehydrogenase (EC 1.2.1.11). Genes: asd (BJ959_001869, A0A840X747)
  L-aspartate 4-semialdehyde + phosphate + NADP(+) = 4-phospho-L-aspartate + NADPH + H(+) [RHEA:24284]
Step 3 of 5: homoserine dehydrogenase (EC 1.1.1.3). Genes: BJ959_002317 (A0A840X9B5)
  L-homoserine + NAD(+) = L-aspartate 4-semialdehyde + NADH + H(+) [RHEA:15757]
  L-homoserine + NADP(+) = L-aspartate 4-semialdehyde + NADPH + H(+) [RHEA:15761]
Step 4 of 5: homoserine kinase (EC 2.7.1.39). Genes: thrB (BJ959_002319, A0A840X8C0)
  L-homoserine + ATP = O-phospho-L-homoserine + ADP + H(+) [RHEA:13985]
Step 5 of 5: threonine synthase (EC 4.2.3.1). Genes: BJ959_002318 (A0A840XK19)
  O-phospho-L-homoserine + H2O = L-threonine + phosphate [RHEA:10840]
